# Protein export - Cruoricaptor ignavus
KEGG pathway civ03060
Organism: Cruoricaptor ignavus (Prokaryotes > Bacteria > Bacteroidota > Cruoricaptor)
Projected from a reference pathway through KEGG orthologs, so not all of it need apply to this organism.
Only part of this genome's gene assignments is listed here.
Class: Genetic Information Processing > Folding, sorting and degradation

Genes
  ffs (IMZ16_10050): signal recognition particle 4.5S RNA [K01983]
  secA (IMZ16_06360): preprotein translocase subunit SecA [K03070; EC 7.4.2.8]
  secE (IMZ16_04665): preprotein translocase subunit SecE [K03073]
  secG (IMZ16_03745): preprotein translocase subunit SecG [K03075]
  secY (IMZ16_05205): preprotein translocase subunit SecY [K03076]
  lepB (IMZ16_01995): signal peptidase I [K03100; EC 3.4.21.89]
  IMZ16_05595: lipoprotein signal peptidase [K03101; EC 3.4.23.36]
  ffh (IMZ16_02130): signal recognition particle protein [K03106; EC 3.6.5.4]
  ftsY (IMZ16_04490): fused signal recognition particle receptor [K03110]
  tatC (IMZ16_01295): sec-independent protein translocase protein TatC [K03118]
  yajC (IMZ16_04550): preprotein translocase subunit YajC [K03210]
  yidC (IMZ16_03380): YidC/Oxa1 family membrane protein insertase [K03217]
  secD (IMZ16_00690): SecD/SecF fusion protein [K12257]
